Enterobacterial common antigen biosynthesis in Xenorhabdus vietnamensis

Class: Bacterial outer membrane biogenesis. Proteins placed by automatic annotation (unreviewed entries).

Member: dTDP-4-amino-4,6-dideoxygalactose transaminase (EC 2.6.1.59). Genes: wecE (Xvie_00480, A0A1Y2SGR1)
  dTDP-4-amino-4,6-dideoxy-alpha-D-galactose + 2-oxoglutarate = dTDP-4-dehydro-6-deoxy-alpha-D-glucose + L-glutamate [RHEA:10368]
Member: UDP-N-acetylglucosamine 2-epimerase (non-hydrolyzing) (EC 5.1.3.14). Genes: wecB (Xvie_00475, A0A1Y2SIG9)
  UDP-N-acetyl-alpha-D-glucosamine = UDP-N-acetyl-alpha-D-mannosamine [RHEA:17213]
Member: UDP-N-acetyl-D-mannosamine dehydrogenase (EC 1.1.1.336). Genes: wecC (Xvie_00476, A0A1Y2SJQ8)
  UDP-N-acetyl-alpha-D-mannosamine + 2 NAD(+) + H2O = UDP-N-acetyl-alpha-D-mannosaminouronate + 2 NADH + 3 H(+) [RHEA:25780]
Member: UDP-N-acetylglucosamine--undecaprenyl-phosphate N-acetylglucosaminephosphotransferase (EC 2.7.8.33). Genes: wecA (Xvie_00473, A0A1Y2SG95)
  di-trans,octa-cis-undecaprenyl phosphate + UDP-N-acetyl-alpha-D-glucosamine = N-acetyl-alpha-D-glucosaminyl-di-trans,octa-cis-undecaprenyl diphosphate + UMP [RHEA:28090]
Member: lipopolysaccharide N-acetylmannosaminouronosyltransferase (EC 2.4.1.180). Genes: wecG (Xvie_00484, A0A1Y2SJS5)
  UDP-N-acetyl-alpha-D-mannosaminouronate + N-acetyl-alpha-D-glucosaminyl-di-trans,octa-cis-undecaprenyl diphosphate = beta-D-ManNAcA-(1->4)-alpha-D-GlcNAc-di-trans,octa-cis-undecaprenyl diphosphate + UDP + H(+) [RHEA:28366]
Member: TDP-N-acetylfucosamine:lipid II N-acetylfucosaminyltransferase (EC 2.4.1.325). Genes: wecF (Xvie_00482, A0A1Y2SGD6)
  beta-D-ManNAcA-(1->4)-alpha-D-GlcNAc-di-trans,octa-cis-undecaprenyl diphosphate + dTDP-4-acetamido-4,6-dideoxy-alpha-D-galactose = alpha-D-FucNAc4-(1->4)-beta-D-ManNAcA-(1->4)-D-GlcNAc-undecaprenyl diphosphate + dTDP + H(+) [RHEA:28759]
Member: dTDP-4-amino-4,6-dideoxy-D-galactose acyltransferase (EC 2.3.1.210). Genes: wecD (Xvie_00479, A0A1Y2SHF8)
  dTDP-4-amino-4,6-dideoxy-alpha-D-galactose + acetyl-CoA = dTDP-4-acetamido-4,6-dideoxy-alpha-D-galactose + CoA + H(+) [RHEA:34443]
Other members. Genes: wzyE (Xvie_00483, A0A1Y2SGA0), wzxE (Xvie_00481, A0A1Y2SGJ3), wzzE (Xvie_00474, A0A1Y2SJR8)
